Organism: Glycine max
Source: MapMan bin assignment (MapMan store resource 533)

Anterograde (109):
glyma.07g079900 glyma.10g144500 glyma.14g106100 glyma.15g247000 glyma.18g075800 LOC100305375 LOC100305632 LOC100305650 LOC100305675 LOC100305989 LOC100306019 LOC100306168 LOC100306217 LOC100306239 LOC100306412 LOC100306668 LOC100306687 LOC100499663 LOC100499675 LOC100499682 LOC100499819 LOC100499843 LOC100499866 LOC100499988 LOC100500020
LOC100500031 LOC100500053 LOC100500127 LOC100500147 LOC100500193 LOC100500341 LOC100500676 LOC100526929 LOC100527008 LOC100527093 LOC100527262 LOC100527303 LOC100527405 LOC100527418 LOC100527637 LOC100527819 LOC100527869 LOC100775345 LOC100775591 LOC100776184 LOC100777949 LOC100780362 LOC100781378 LOC100783297 LOC100783637
LOC100784000 LOC100786727 LOC100787533 LOC100788066 LOC100788219 LOC100788642 LOC100789501 LOC100789860 LOC100790467 LOC100791083 LOC100791248 LOC100791527 LOC100792093 LOC100792693 LOC100792995 LOC100793048 LOC100794696 LOC100795053 LOC100795588 LOC100796150 LOC100797752 LOC100798414 LOC100798672 LOC100799061 LOC100799948
LOC100800188 LOC100800382 LOC100801920 LOC100802128 LOC100803793 LOC100803927 LOC100803958 LOC100804577 LOC100805259 LOC100805914 LOC100806422 LOC100807443 LOC100807514 LOC100807869 LOC100809781 LOC100810009 LOC100810562 LOC100810637 LOC100811102 LOC100811178 LOC100813058 LOC100813263 LOC100813940 LOC100814071 LOC100815266
LOC100815670 LOC100817357 LOC100817584 LOC100819066 LOC100819825 LOC100820037 LOC100820115 LOC102665223 LOC102665806

Retrograde (165):
ARF, COPE1, COPE2, COPZ1, COPZ2, glyma.01g154500, glyma.03g261100, glyma.06g164700, glyma.09g073500, glyma.09g134300, glyma.09g176200, glyma.11g052800, glyma.11g205900, glyma.14g121900, glyma.15g200500, glyma.18g221400, glyma.20g085000, LOC100305541, LOC100305554, LOC100305617, LOC100305887, LOC100305965, LOC100306021, LOC100306173, LOC100306692,
LOC100499765, LOC100499890, LOC100499903, LOC100499996, LOC100526848, LOC100526936, LOC100527022, LOC100527553, LOC100527744, LOC100527908, LOC100775573, LOC100775726, LOC100776485, LOC100777084, LOC100777531, LOC100778302, LOC100778365, LOC100778623, LOC100778814, LOC100778815, LOC100778853, LOC100780011, LOC100780045, LOC100780122, LOC100780239,
LOC100780452, LOC100780727, LOC100781504, LOC100781612, LOC100781620, LOC100781846, LOC100782309, LOC100782540, LOC100782608, LOC100783456, LOC100783833, LOC100784083, LOC100784509, LOC100784608, LOC100784701, LOC100785098, LOC100785169, LOC100785260, LOC100787595, LOC100787683, LOC100788316, LOC100788499, LOC100788776, LOC100788817, LOC100788855,
LOC100789134, LOC100789153, LOC100789362, LOC100789436, LOC100789674, LOC100789796, LOC100789910, LOC100789988, LOC100790876, LOC100791271, LOC100791801, LOC100792216, LOC100792517, LOC100792658, LOC100793116, LOC100793435, LOC100794254, LOC100794449, LOC100794964, LOC100794995, LOC100796006, LOC100796123, LOC100796129, LOC100796740, LOC100797073,
LOC100797114, LOC100797508, LOC100797931, LOC100798227, LOC100798955, LOC100800131, LOC100800639, LOC100801306, LOC100801578, LOC100802024, LOC100802469, LOC100802587, LOC100802600, LOC100802645, LOC100802691, LOC100803157, LOC100803735, LOC100804041, LOC100804239, LOC100804538, LOC100804649, LOC100805072, LOC100805147, LOC100805223, LOC100805370,
LOC100806353, LOC100806519, LOC100806567, LOC100806837, LOC100806869, LOC100807561, LOC100807631, LOC100807734, LOC100808042, LOC100808775, LOC100808943, LOC100809289, LOC100809522, LOC100810708, LOC100810806, LOC100811682, LOC100811766, LOC100811902, LOC100813307, LOC100813389, LOC100813795, LOC100813814, LOC100814149, LOC100814417, LOC100815076,
LOC100815426, LOC100815780, LOC100816276, LOC100816408, LOC100816853, LOC100817023, LOC100817031, LOC100817096, LOC100817178, LOC100817495, LOC100818068, LOC100818132, LOC100818318, LOC100818814, LOC100820593

Endocytic (124):
- glyma.02g070400
- glyma.03g080900
- glyma.03g122800
- glyma.04g023100
- glyma.04g125200
- glyma.04g205800
- glyma.06g248400
- glyma.07g127000
- glyma.07g167800
- glyma.08g030300
- glyma.11g010100
- glyma.11g108200
- glyma.13g108400
- glyma.14g107700
- glyma.14g143000
- glyma.15g015000
- glyma.15g221000
- LOC100305851 (modifier of rudimentary (Mod(r))-like protein)
- LOC100306149 (SNF7 family protein)
- LOC100306343 (uncharacterized LOC100306343)
- LOC100499888 (uncharacterized LOC100499888)
- LOC100500366 (vacuolar protein sorting-associated protein 28 homolog 2)
- LOC100526885 (vacuolar protein sorting-associated protein)
- LOC100527083 (SNF7 family protein)
- LOC100527825 (uncharacterized LOC100527825)
- LOC100775349 (uncharacterized LOC100775349)
- LOC100775459 (vacuolar protein sorting-associated protein 20 homolog 2)
- LOC100777051 (SH3 domain-containing protein 2)
- LOC100777179 (vacuolar protein sorting-associated protein 2 homolog 2)
- LOC100777310 (protein FREE1)
- LOC100777366 (AMSH-like ubiquitin thioesterase 1)
- LOC100777702 (TOM1-like protein 6)
- LOC100777747 (TOM1-like protein 2)
- LOC100778622 (TOM1-like protein 6)
- LOC100778834 (protein ELC-like)
- LOC100779019 (vacuolar protein-sorting-associated protein 37 homolog 1)
- LOC100779405 (TOM1-like protein 3)
- LOC100780154 (vacuolar protein sorting-associated protein 32 homolog 2)
- LOC100780989 (vacuolar protein sorting-associated protein 24 homolog 1-like)
- LOC100781075 (IST1-like protein)
- LOC100781799 (vacuolar protein sorting-associated protein 22 homolog 1)
- LOC100781929 (vacuolar protein sorting-associated protein 24 homolog 1)
- LOC100781939 (uncharacterized LOC100781939)
- LOC100783004 (BAR and SH3 domain-containing protein)
- LOC100783044 (vacuolar protein sorting-associated protein 36)
- LOC100783739 (protein HOMOLOG OF MAMMALIAN LYST-INTERACTING PROTEIN 5)
- LOC100784925 (TOM1-like protein 1)
- LOC100785131 (TOM1-like protein 5)
- LOC100786047 (EH domain-containing protein 1)
- LOC100788146 (TOM1-like protein 9)
- LOC100788920 (protein FREE1)
- LOC100789724 (vacuolar protein sorting-associated protein 32 homolog 2)
- LOC100790484 (TOM1-like protein 5)
- LOC100790792 (uncharacterized LOC100790792)
- LOC100791309 (SH3 domain-containing protein 2)
- LOC100791547 (uncharacterized LOC100791547)
- LOC100791614 (protein SUPPRESSOR OF K(+) TRANSPORT GROWTH DEFECT 1)
- LOC100791887 (vacuolar protein sorting-associated protein 2 homolog 1)
- LOC100792068 (uncharacterized LOC100792068)
- LOC100792343 (TOM1-like protein 4)
- LOC100792384 (ESCRT-related protein CHMP1B)
- LOC100792607 (vacuolar protein sorting-associated protein 32 homolog 2)
- LOC100793101 (vacuolar protein sorting-associated protein 2 homolog 2)
- LOC100793134 (TOM1-like protein 2-like)
- LOC100794840 (protein FREE1)
- LOC100794877 (EH domain-containing protein 2)
- LOC100795465 (vacuolar-sorting protein BRO1)
- LOC100795713 (TOM1-like protein 4)
- LOC100795747 (ESCRT-related protein CHMP1B)
- LOC100796153 (vacuolar protein sorting-associated protein 22 homolog 1)
- LOC100796620 (uncharacterized LOC100796620)
- LOC100797244 (vacuolar protein sorting-associated protein 24 homolog 1-like)
- LOC100797771 (vacuolar protein-sorting-associated protein 37 homolog 1)
- LOC100798066 (vacuolar protein sorting-associated protein 25)
- LOC100798165 (protein ELC)
- LOC100799050 (uncharacterized LOC100799050)
- LOC100800636 (AMSH-like ubiquitin thioesterase 1)
- LOC100800901 (vacuolar protein sorting-associated protein IST1)
- LOC100801165 (protein SUPPRESSOR OF K(+) TRANSPORT GROWTH DEFECT 1)
- LOC100802927 (vacuolar-sorting protein BRO1)
- LOC100802949 (TOM1-like protein 5)
- LOC100803388 (vacuolar protein sorting-associated protein 25)
- LOC100803757 (EH domain-containing protein 1)
- LOC100803803 (TOM1-like protein 2)
- LOC100804468 (EH domain-containing protein 1)
- LOC100804754 (AMSH-like ubiquitin thioesterase 1)
- LOC100805498 (EH domain-containing protein 1)
- LOC100805762 (TOM1-like protein 9)
- LOC100805899 (uncharacterized LOC100805899)
- LOC100806201 (AMSH-like ubiquitin thioesterase 1)
- LOC100806590 (AMSH-like ubiquitin thioesterase 3)
- LOC100806599 (protein HOMOLOG OF MAMMALIAN LYST-INTERACTING PROTEIN 5)
- LOC100806836 (protein SUPPRESSOR OF K(+) TRANSPORT GROWTH DEFECT 1)
- LOC100807282 (AMSH-like ubiquitin thioesterase 2)
- LOC100809091 (EH domain-containing protein 1)
- LOC100810417 (uncharacterized LOC100810417)
- LOC100810464 (vacuolar protein sorting-associated protein 32 homolog 2)
- LOC100810665 (uncharacterized LOC100810665)
- LOC100810746 (SH3 domain-containing protein 2)
- LOC100812444 (uncharacterized LOC100812444)
- LOC100812784 (AMSH-like ubiquitin thioesterase 3)
- LOC100812818 (uncharacterized LOC100812818)
- LOC100814037 (vacuolar protein sorting-associated protein 28 homolog 2)
- LOC100814817 (IST1-like protein)
- LOC100814824 (IST1 homolog)
- LOC100815489 (uncharacterized LOC100815489)
- LOC100816410 (IST1-like protein)
- LOC100816958 (EH domain-containing protein 1)
- LOC100817500 (vacuolar protein sorting-associated protein 24 homolog 1)
- LOC100818353 (uncharacterized LOC100818353)
- LOC100818793 (vacuolar protein-sorting-associated protein 37 homolog 1)
- LOC100819241 (vacuolar protein sorting-associated protein 2 homolog 1)
- LOC100820205 (IST1 homolog)
- LOC100820408 (vacuolar protein sorting-associated protein 20 homolog 2-like)
- LOC100820462 (uncharacterized LOC100820462)
- LOC102659568 (uncharacterized LOC102659568)
- LOC102662624 (uncharacterized LOC102662624)
- LOC102665874 (uncharacterized LOC102665874)
- LOC102667454 (AMSH-like ubiquitin thioesterase 2)
- LOC102669589 (uncharacterized LOC102669589)
- LOC106797583 (uncharacterized LOC106797583)
- LOC121173172 (uncharacterized LOC121173172)
- LOC547522 (nodulin)
- LOC732580 (VHS and GAT domain protein)

Exocytic (129):
glyma.02g171700, glyma.02g232100, glyma.03g095300, glyma.10g154800, glyma.13g244600, glyma.14g078700, glyma.14g198500, glyma.15g250700, glyma.16g214400, glyma.19g063900, glyma.20g249500, LOC100499702, LOC100527655, LOC100775958, LOC100776739, LOC100777077, LOC100777476, LOC100777657, LOC100777662, LOC100777735, LOC100778087, LOC100778326, LOC100778774, LOC100779579, LOC100779774,
LOC100779844, LOC100780298, LOC100780622, LOC100780723, LOC100781110, LOC100781668, LOC100781743, LOC100784141, LOC100784339, LOC100784539, LOC100784557, LOC100786267, LOC100786852, LOC100787415, LOC100787497, LOC100787854, LOC100788341, LOC100788390, LOC100788866, LOC100788897, LOC100789752, LOC100789779, LOC100789851, LOC100790723, LOC100790857,
LOC100791226, LOC100791287, LOC100791622, LOC100792392, LOC100794090, LOC100795016, LOC100795139, LOC100795312, LOC100795535, LOC100795756, LOC100796139, LOC100796432, LOC100796673, LOC100796729, LOC100796840, LOC100796988, LOC100797592, LOC100797989, LOC100798215, LOC100798296, LOC100798477, LOC100798534, LOC100799102, LOC100799529, LOC100800039,
LOC100800141, LOC100800803, LOC100801773, LOC100802534, LOC100803510, LOC100803516, LOC100803694, LOC100805810, LOC100806586, LOC100807802, LOC100808078, LOC100808100, LOC100808671, LOC100809716, LOC100810548, LOC100810579, LOC100812020, LOC100812048, LOC100812980, LOC100813987, LOC100814913, LOC100815334, LOC100815455, LOC100815865, LOC100816208,
LOC100816335, LOC100816882, LOC100817549, LOC100817788, LOC100818305, LOC100818326, LOC100818693, LOC100818738, LOC100818886, LOC100819507, LOC100819816, LOC100819960, LOC100820172, LOC100820206, LOC100820430, LOC100820599, LOC102660044, LOC102666080, LOC102666442, LOC102667375, LOC102668225, LOC102668498, LOC102668725, LOC102669093, LOC102669438,
LOC106794159, LOC106795635, LOC121174530, LOC121175138

Multi-pathway regulation (520):
LOC100782926, LOC100799270, LOC100808045, LOC100499666, LOC100815385, LOC100819211, LOC100805808, LOC100785217, LOC100789579, LOC100784639, LOC100789039, LOC100781889, LOC100799852, LOC100778846, LOC100787141, LOC100796142, LOC100807251, LOC100781527, LOC100778540, LOC100820063, LOC100795077, LOC100800916, LOC112998165, LOC100782049, LOC100776508,
LOC100809198, LOC547655, LOC100788902, LOC100797258, LOC100790221, LOC100804155, LOC100809258, LOC100804711, LOC100306329, LOC100810727, LOC100778966, LOC100779190, LOC100779203, LOC100814264, glyma.20g040300, LOC100800891, LOC100814360, LOC100500645, LOC100817378, LOC100813550, LOC121173763, LOC100806396, LOC100785104, LOC100799493, LOC100789659,
LOC100799802, LOC100807669, LOC100814886, SNAP11, LOC100780787, LOC100789330, LOC100305690, LOC100777522, glyma.09g063600, LOC100791847, LOC100777258, LOC100796656, LOC100801153, LOC100783050, LOC100795447, SNAP09, LOC100813540, LOC100783534, LOC102670419, LOC100781746, LOC100820002, LOC100796579, LOC100801416, LOC100818700, LOC100788811,
LOC100810958, LOC100787322, LOC100780765, LOC100800322, glyma.14g155300, LOC100815284, LOC100797056, LOC100784850, LOC100798273, LOC100814836, LOC100781795, SNAP14, LOC100777799, LOC100776763, LOC100777704, LOC100779375, LOC100794255, LOC100805342, LOC100786259, LOC100797148, LOC100799595, LOC100810735, LOC100787264, LOC100803368, LOC100819281,
LOC100783193, LOC100813403, LOC100806307, LOC100801587, LOC100791150, LOC100801744, LOC100786429, LOC100790466, LOC100818056, LOC100816942, LOC100792036, LOC100809676, glyma.09g097700, LOC100781324, LOC100815221, glyma.12g134900, LOC100802965, LOC100815975, LOC100812581, LOC100807759, LOC100793002, LOC100792187, LOC100805443, LOC100805865, LOC100804947,
glyma.u014000, LOC102669622, LOC100814718, LOC100820294, LOC100816268, LOC100777273, LOC100807075, LOC100792151, LOC100782666, LOC100815283, LOC100499670, LOC100785153, LOC100791605, LOC100795634, LOC100778493, LOC100783084, LOC100789187, LOC100807007, LOC100784316, LOC100796749, LOC100500089, LOC100775887, LOC100794495, LOC100787122, LOC100819272,
LOC100812482, LOC100781547, LOC100796741, LOC100805185, LOC100785000, LOC100813743, LOC100784075, LOC100306448, LOC100788152, LOC100802162, LOC100806914, LOC100811758, LOC100793060, glyma.02g178200, LOC100801690, LOC100799521, LOC100796980, LOC100810149, LOC547656, LOC100800345, LOC100809867, LOC100799439, LOC100790511, LOC100789747, LOC100817329,
LOC100793073, LOC100790031, LOC100789318, LOC100783333, LOC100801171, LOC100799887, LOC100787725, LOC100820137, LOC100787783, RAB7P, LOC100785775, LOC100786617, glyma.04g166200, LOC100499980, LOC100778011, LOC100785456, LOC100812794, LOC100500028, LOC100780896, LOC100815152, LOC100817245, LOC100795946, LOC100779259, LOC100818999, LOC100809527,
LOC100810054, LOC100818930, LOC100786900, LOC100808058, LOC100788883, LOC100780202, LOC100305642, LOC100818676, LOC100527366, LOC100803902, LOC100500172, glyma.07g025100, LOC100787845, LOC100306047, LOC100782753, LOC100778830, LOC100818801, LOC100784816, glyma.11g095500, LOC100790260, LOC100786060, glyma.02g123300, LOC100820382, LOC100781950, LOC100809800,
LOC100305824, SNAP02, LOC100808441, LOC100797461, LOC100788476, LOC100816794, LOC100784538, LOC100779691, LOC100787129, LOC100775609, LOC100305599, LOC102669023, LOC100784950, LOC100499898, LOC100779801, LOC100805089, LOC100811494, LOC100499773, LOC100777534, LOC100789008, LOC100807498, LOC100793612, LOC100812423, LOC100500358, LOC100782619,
LOC100794076, LOC112997615, LOC100799016, LOC100789613, LOC100791462, LOC100800991, LOC100794537, LOC100810513, LOC100810011, glyma.06g242500, LOC100777251, LOC100781636, LOC100805928, glyma.02g282800, LOC100808578, LOC100500329, VAMP721D, LOC100784107, LOC100815700, LOC100793159, LOC100779149, LOC100806781, glyma.03g114400, LOC100787076, LOC100820255,
LOC100786244, LOC100813474, glyma.16g137500, LOC100794038, LOC100811900, LOC100805869, LOC100808430, LOC100793323, LOC100808718, LOC100799609, LOC100799871, LOC100810766, glyma.01g202400, LOC100785710, LOC100783052, LOC100527726, LOC100785695, LOC100817075, LOC100819895, LOC100777041, LOC100787603, LOC547654, LOC100778662, LOC100784577, LOC100786715,
LOC100812079, LOC100775990, LOC100803563, LOC100306147, LOC100795925, LOC100803452, GOS12, glyma.06g029800, LOC100779708, LOC100804284, LOC100780863, LOC100811200, LOC100792001, LOC100808189, LOC100500007, LOC100782786, LOC100780580, LOC100809385, LOC100803941, LOC100817661, LOC100803473, LOC100527319, LOC100782188, LOC100814949, LOC100816501,
LOC100793139, LOC100796204, LOC100795552, LOC100791062, LOC100787120, LOC100815239, LOC100306122, LOC100791359, LOC100780720, LOC100795939, LOC100781470, LOC100810956, LOC100818117, LOC100782939, glyma.13g153000, LOC100790955, LOC100500544, LOC100779729, LOC100786439, LOC100784651, LOC100816016, LOC100789477, LOC100781055, LOC100305769, LOC100805995,
LOC100804273, glyma.18g193000, LOC100799191, glyma.10g118300, LOC100800909, RAB2, LOC100813062, LOC100819710, LOC100306642, LOC100802164, glyma.05g079200, LOC100796477, LOC100809869, glyma.17g199500, LOC100500378, GMR2, LOC100777402, LOC100809666, GMR1, LOC100801068, LOC100782008, LOC100790368, LOC100799021, LOC100799406, LOC100800411,
glyma.17g114400, LOC100803251, LOC100818694, LOC100780306, LOC100789903, LOC100808175, LOC100798346, LOC100807900, LOC100816795, LOC100527252, LOC100789765, glyma.12g049600, LOC100527651, LOC100527786, LOC100804314, LOC100810759, LOC100795309, glyma.02g213600, LOC100776049, LOC100814144, LOC100526887, LOC100810943, LOC100799465, LOC100780869, LOC100306517,
glyma.09g084100, LOC100776140, LOC100787614, LOC100802718, LOC100780958, glyma.19g106100, LOC100815793, LOC100786844, glyma.14g060800, LOC100781426, LOC100820544, LOC100809730, LOC100794160, LOC100793418, glyma.02g311400, glyma.05g101100, LOC100808089, LOC100776929, LOC547878, LOC100794989, glyma.19g162700, SRA2, LOC100820241, LOC100793642, LOC100818014,
LOC100779465, LOC100786529, LOC100817729, LOC100794330, LOC100809001, LOC100775804, LOC100777961, LOC100804432, LOC100794376, LOC100786616, glyma.08g038900, LOC100808518, LOC100526880, LOC100499740, LOC547986, LOC100796823, LOC100777383, LOC100805441, LOC100792918, LOC100800693, LOC100817703, LOC100795978, LOC100792743, LOC100803629, LOC100813513,
LOC100814725, LOC100781569, LOC100527312, LOC100812474, LOC100791583, LOC100796067, LOC100808804, LOC100802224, LOC100804448, LOC100814534, LOC100813181, LOC100804956, LOC100778374, SNAP18, LOC100809874, LOC100816074, LOC100785792, LOC100790708, LOC100804267, LOC100785717, LOC100806698, LOC100805386, LOC100527037, LOC100793557, LOC100793347,
LOC100789110, LOC100778100, LOC100777567, LOC100803274, LOC100775232, LOC100783389, LOC100807404, LOC100811679, LOC100797794, LOC100500054, LOC100782628, LOC100818891, LOC100781501, LOC100788673, LOC100779276, LOC100777111, LOC100819573, LOC100777017, glyma.04g097000, LOC100793920, LOC100797885, LOC100779110, LOC100499822, LOC100795325, LOC100793138,
LOC100794919, LOC100792686, LOC100793279, LOC100808333, LOC100780673, LOC100786904, LOC100527601, LOC100806345, LOC100818165, LOC100803282, LOC100800985, LOC100305609, LOC100816145, LOC100804340, LOC100499844, LOC100305755, LOC100813981, LOC100306313, LOC100793930, LOC100812967

MapMan bin: Vesicle trafficking
Identifier: 22
Child terms with annotated genes: Vesicle trafficking > anterograde trafficking (109); Vesicle trafficking > retrograde trafficking (165); Vesicle trafficking > endocytic trafficking (124); Vesicle trafficking > exocytic trafficking (129); Vesicle trafficking > multi-pathway trafficking regulation (520)
